Menaquinone biosynthesis in Nitrosomonas nitrosa

Class: Quinol/quinone metabolism. Proteins placed by automatic annotation (unreviewed entries).

Sub-pathway: menaquinol from 1,4-dihydroxy-2-naphthoate
Step 2 of 2: demethylmenaquinone methyltransferase (EC 2.1.1.163); 2-methoxy-6-polyprenyl-1,4-benzoquinol methylase (EC 2.1.1.201). Genes: ubiE (SAMN05421880_10450, A0A1I4MEX4)
  a 2-demethylmenaquinol + S-adenosyl-L-methionine = a menaquinol + S-adenosyl-L-homocysteine + H(+) [RHEA:42640]
  a 2-methoxy-6-(all-trans-polyprenyl)benzene-1,4-diol + S-adenosyl-L-methionine = a 5-methoxy-2-methyl-3-(all-trans-polyprenyl)benzene-1,4-diol + S-adenosyl-L-homocysteine + H(+) [RHEA:28286]
